Scf00098.g8363 targets
Utricularia gibba, PlantRegMap

Method: promoter motif matches that lie in conserved elements or pass the FunTFBS conservation filter

Targets with a motif in a conserved element (35):
Scf00329.g15590, Scf00192.g12064, Scf00123.g9580, Scf00489.g18531, Scf00928.g22779, Scf00100.g8473, Scf00048.g5300, Scf00067.g6642, Scf00002.g484, Scf00568.g19559, Scf00293.g14822, Scf00378.g16577, Scf00033.g4030, Scf00542.g19245, Scf00880.g22453, Scf00205.g12508, Scf00558.g19432, Scf00229.g13245, Scf00880.g22454, Scf00288.g14731, Scf00434.g17608, Scf00067.g6641, Scf00331.g15629, Scf00331.g15640, Scf00234.g13391,
Scf00987.g23139, Scf00143.g10379, Scf00904.g22622, Scf00571.g19609, Scf00063.g6367, Scf00772.g21628, Scf00146.g10471, Scf00571.g19608, Scf00050.g5462, Scf00568.g19560
